Cell wall organisation > lignin > monolignol biosynthesis > p-coumaroyl shikimate/quinate 3'-hydroxylase (C3'H)
Lactuca sativa, MapMan bin assignment (PLAZA 5.0)

Identifier: 21.6.1.2
Parent bin: Cell wall organisation > lignin > monolignol biosynthesis

Genes assigned to this bin (4):
Lsat_1_v5_gn_5_156300, Lsat_1_v5_gn_5_63400, Lsat_1_v5_gn_5_64040, Lsat_1_v5_gn_6_111021
